Organism: Kribbella turkmenica. Proteins placed by automatic annotation (unreviewed entries).

Sub-pathway: 7,8-dihydroneopterin triphosphate from GTP
Step 1 of 1: GTP cyclohydrolase I (EC 3.5.4.16). Genes: folE (E1218_13185, A0A4R4X822), folE (E1218_00165, A0A4R4XIQ6)
  GTP + H2O = 7,8-dihydroneopterin 3'-triphosphate + formate + H(+) [RHEA:17473]

Pathway: 7,8-dihydroneopterin triphosphate biosynthesis (cofactor biosynthesis) in Kribbella turkmenica.
